Folate metabolism in Oribacterium sinus F0268
Subsystem of AGORA2 Oribacterium sinus F0268, a genome-scale metabolic model of Oribacterium sinus F0268, version 2.01. It holds 18 reactions and 15 genes.
Reactions are grouped by the subsystem they have in other AGORA2 strains.

reaction | equation | compartment | EC | gene rule | PMID
Meso-diaminopimelate D-dehydrogenase | meso-2,6-Diaminoheptanedioate + H2O + NADP+ <-> H+ + L-2-Amino-6-oxopimelate + NADPH + Ammonium | cytoplasm | 1.4.1.16 | 585501.3.634.peg | -
dihydrofolate synthase | ATP + Dihydropteroate + L-glutamate -> ADP + 7,8-Dihydrofolate + H+ + phosphate | cytoplasm | 6.3.2.12 | 585501.3.428_11_19.peg | -
dihydrofolate reductase | 7,8-Dihydrofolate + NADP+ <-> Folate + NADPH | cytoplasm | 1.5.1.3 | g.2530.peg.2113 | -
Dihydrofolate Reductase | 7,8-Dihydrofolate + H+ + NADPH <-> NADP+ + 5,6,7,8-Tetrahydrofolate | cytoplasm | 1.5.1.3 | 585501.3.94_12.peg | -
Folylpolyglutamate Synthetase | ATP + 4 L-glutamate + 5,6,7,8-Tetrahydrofolate -> pentaglutamyl folate (THF) + ADP + 3 H2O + H+ + phosphate | cytoplasm | 6.3.2.17 | 585501.3.peg.428 | -
TetrahydrofolateL-glutamate gamma-ligase (ADP-forming) | ATP + L-glutamate + 5,6,7,8-Tetrahydrofolate -> ADP + H+ + phosphate + Tetrahydrofolyl-[Glu](2) | cytoplasm | 6.3.2.17 | 585501.3.428_11_19.peg | -
Formate-Tetrahydrofolate Ligase | ATP + Formate + 5,6,7,8-Tetrahydrofolate -> 10-Formyltetrahydrofolate + ADP + phosphate | cytoplasm | 6.3.2.17 | g.2530.peg.434 | -
Folylpolyglutamate Synthetase (10Fthf) | 10-Formyltetrahydrofolate + ATP + 4 L-glutamate -> 10-formyltetrahydrofolate-[Glu](5) + ADP + 3 H2O + H+ + phosphate | cytoplasm | 6.3.2.17 | g.2530.peg.1323 and g.2530.peg.1323 | -
Methenyltetrahydrofolate Cyclohydrolase | H2O + 5,10-Methenyltetrahydrofolate <-> 10-Formyltetrahydrofolate + H+ | cytoplasm | 3.5.4.9 | g.2530.peg.434 or (g.2530.peg.1491 and g.2530.peg.1491) | -
Glutamate formiminotransferase (EC 2.1.2.5) @ Glutamate formyltransferase | 5-Formiminotetrahydrofolate + L-glutamate <-> N-Formimidoyl-L-glutamate + H+ + 5,6,7,8-Tetrahydrofolate | cytoplasm | 2.1.2.5 | g.2530.peg.655 | -
Formiminotetrahydrofolate Cyclodeaminase (Ec 4.3.1.4) | 5-Formiminotetrahydrofolate + 2 H+ <-> 5,10-Methenyltetrahydrofolate + Ammonium | cytoplasm | 3.2.1.18 | g.2530.peg.1832 | -
Methylenetetrahydrofolate Dehydrogenase (NADP) | 5,10-Methylenetetrahydrofolate + NADP+ <-> 5,10-Methenyltetrahydrofolate + NADPH | cytoplasm | 1.5.1.5 | g.2530.peg.1491 and g.2530.peg.1491 | -
5-Formethyltetrahydrofolate Cyclo-Ligase | 5-formyltetrahydrofolate(2-) + ATP -> ADP + 5,10-Methenyltetrahydrofolate + phosphate | cytoplasm | 6.3.3.2 | g.2530.peg.852 | -
methylenetetrahydrofolate reductase NADPH2 | 5-Methyltetrahydrofolate + NADP+ <-> 2 H+ + 5,10-Methylenetetrahydrofolate + NADPH | cytoplasm | 1.5.1.20 | g.2530.peg.547 | -
GTP 7, 8-8, 9-Dihydrolase | GTP + H2O -> Formamidopyrimidine nucleoside triphosphate | cytoplasm | 3.5.4.16 | g.2530.peg.2086 or g.2530.peg.2255 or g.2530.peg.2278 | -
Formamidopyrimidine Nucleoside Triphosphate 7, 8-8, 9-Dihydrolase | Formamidopyrimidine nucleoside triphosphate + H2O -> 2,5-Diaminopyrimidine nucleoside triphosphate + Formate + H+ | cytoplasm | 3.5.4.16 | g.2530.peg.2086 or g.2530.peg.2255 or g.2530.peg.2278 | -
GTP 7, 8-8, 9-Dihydrolase | 2,5-Diaminopyrimidine nucleoside triphosphate -> 2,5-Diamino-6-(5-triphosphoryl-3,4-trihydroxy-2-oxopentyl)- amino-4-oxopyrimidine | cytoplasm | 3.5.4.16 | g.2530.peg.2255 or g.2530.peg.2086 or g.2530.peg.2278 | -
2-Amino-4-Hydroxy-6- (Erythro-1, 2, 3-Trihydroxypropyl) Dihydropteridine Triphosphate 7, 8-8, 9-Dihydrolase | 7,8-dihydroneopterin 3-triphosphate(4-) + H2O -> 2,5-Diamino-6-(5-triphosphoryl-3,4-trihydroxy-2-oxopentyl)- amino-4-oxopyrimidine | cytoplasm | 3.5.4.16 | g.2530.peg.2086 or g.2530.peg.2255 or g.2530.peg.2278 | -

Genes: 585501.3.634.peg, g.2530.peg.2113, 585501.3.94_12.peg, 585501.3.428_11_19.peg, g.2530.peg.1832, 585501.3.peg.428, g.2530.peg.1323, g.2530.peg.852, g.2530.peg.434, g.2530.peg.655, g.2530.peg.547, g.2530.peg.1491, g.2530.peg.2086, g.2530.peg.2255, g.2530.peg.2278